Organism: Bartonella quintana str. Toulouse. Proteins placed by automatic annotation (unreviewed entries).

Sub-pathway: deamido-NAD(+) from nicotinate D-ribonucleotide
Step 1 of 1: nicotinate-nucleotide adenylyltransferase (EC 2.7.7.18). Genes: nadD (BQ01490, A0A0H3LUZ8)
  nicotinate beta-D-ribonucleotide + ATP + H(+) = deamido-NAD(+) + diphosphate [RHEA:22860]

Sub-pathway: NAD(+) from deamido-NAD(+) (L-Gln route)
Step 1 of 1: NAD(+) synthase (glutamine-hydrolyzing) (EC 6.3.5.1). Genes: nadE (BQ06780, A0A0H3LU84)
  deamido-NAD(+) + L-glutamine + ATP + H2O = L-glutamate + AMP + diphosphate + NAD(+) + H(+) [RHEA:24384]

Pathway: NAD(+) biosynthesis (cofactor biosynthesis) in Bartonella quintana str. Toulouse.
